L-valine biosynthesis in Arsukibacterium ikkense

Class: Amino-acid biosynthesis. Proteins placed by automatic annotation (unreviewed entries).

Sub-pathway: L-valine from pyruvate
Step 1 of 4: acetolactate synthase (EC 2.2.1.6). Genes: WG68_11805 (A0A0M2V3Z9), WG68_12000 (A0A0M2V424), ilvH (WG68_11810, A0A0M2V652)
  2 pyruvate + H(+) = (2S)-2-acetolactate + CO2 [RHEA:25249]
Step 2 of 4: ketol-acid reductoisomerase (NADP(+)) (EC 1.1.1.86); ketol-acid reductoisomerase [NAD(P)(+)] (EC 1.1.1.383). Genes: ilvC (WG68_05830, A0A0M2V9H4)
  (2R)-2,3-dihydroxy-3-methylbutanoate + NADP(+) = (2S)-2-acetolactate + NADPH + H(+) [RHEA:22068]
  (2R,3R)-2,3-dihydroxy-3-methylpentanoate + NADP(+) = (S)-2-ethyl-2-hydroxy-3-oxobutanoate + NADPH + H(+) [RHEA:13493]
Step 3 of 4: dihydroxy-acid dehydratase (EC 4.2.1.9). Genes: ilvD (WG68_11990, A0A0M2V2T1)
  (2R)-2,3-dihydroxy-3-methylbutanoate = 3-methyl-2-oxobutanoate + H2O [RHEA:24809]
  (2R,3R)-2,3-dihydroxy-3-methylpentanoate = (S)-3-methyl-2-oxopentanoate + H2O [RHEA:27694]
Step 4 of 4: branched-chain-amino-acid transaminase (EC 2.6.1.42). Genes: WG68_12450 (A0A0M2V277)
  L-isoleucine + 2-oxoglutarate = (S)-3-methyl-2-oxopentanoate + L-glutamate [RHEA:24801]
  L-leucine + 2-oxoglutarate = 4-methyl-2-oxopentanoate + L-glutamate [RHEA:18321]
  L-valine + 2-oxoglutarate = 3-methyl-2-oxobutanoate + L-glutamate [RHEA:24813]
